UDP-β-L-arabinose biosynthesis I (from UDP-α-D-xylose)

Organism: Amborella trichopoda
Source: AmborellaCyc enzyme list, placed on PMN pathways by enzyme name (computationally predicted pathway/genome database)

Identifier: PWY-63
Synonyms: UDP-L-arabinose biosynthesis (de novo synthesis); UDP-L-arabinose biosynthesis I (from UDP-xylose)
Pathway class: UDP-sugar Biosynthesis
Part of: UDP-sugars interconversion
Linked pathways: UDP-α-D-xylose -> UDP-α-D-xylose biosynthesis
Evidence in the reference record: computational

Summary (from the reference record of this pathway):
General Information: L-Arabinose, the 4-epimer of D-xylose, is a monosaccharide found primarily in plants. It is mainly present in cell wall polymers such as pectic (rhamnogalacturonan I, rhamnogalacturonan II) and hemicellulosic (xylan, xyloglucan) components, as well as in the glycosyl-moieties of proteins such as arabinogalactan proteins and extensions [PMID 10517829, 10640355]. Although little is known of the incorporation of arabinose into these polymers or the contribution of the arabinosyl-substituents to the functions of the wall polymers, it has been demonstrated that arabinose-containing polymers are derived from UDP-L-arabinose, the activated sugar used by arabinosyltransferases. The formation of UDP-L-arabinose occurs via two routes: a) the de novo synthesis route (this pathway) involves the epimerisation of UDP-D-xylose by a UDP-D-xylose 4-epimerase, and b) a salvage pathway leading to the formation of UDP-L-arabinose from free arabinose (UDP-β-L-arabinose biosynthesis II (from β-L-arabinose)). Key Notes on the Enzymes: Few UDP-D-xylose 4-epimerases have been described in the literature although this enzymatic activity has been described for several plants [PMID 192218, 192219, 13821949, 5483919]. One has been purified from wheat germ extract. When the enzymatic activity of this enzyme was tested, the reversible conversion of UDP-L-arabinose (UDP-L-Ara) to UDP-D-xylose (UDP-D-Xyl) was achieved with an equilibrium constant of 1.25 [PMID 5483919]. More recently, the Arabidopsis thaliana MUR4 mutant was described which was shown to be affected in its ability to epimerize UDP-D-Xyl to UDP-L-Ara [PMID 10517829, 12566589]. Although the MUR4 protein was expressed in transgenic yeast cells and shown to possess UDP-D-xylose 4-epimerase activity, the corresponding enzyme has not yet been fully purified. Important Note: In cell wall the majority of arabinose is in a furanose, not pyranose, configuration.

Reactions in order:
1. UDP-α-D-xylose <=> UDP-β-L-arabinopyranose (EC 5.1.3.5; UDP-ARABINOSE-4-EPIMERASE-RXN)
   enzyme: UDP-xylose 4-epimerase, encoded by V1.0_SCAFFOLD00069.49, V1.0_SCAFFOLD00155.14

Genes (2): V1.0_SCAFFOLD00069.49, V1.0_SCAFFOLD00155.14
